# Cysteine and methionine metabolism - Ctenopharyngodon idella (grass carp)
KEGG pathway cide00270
Organism: Ctenopharyngodon idella (grass carp) (Eukaryotes > Animals > Fishes > Cypriniformes)
Genes are placed on KEGG's reference pathway by orthology. The organism may not use every step.
Class: Metabolism > Amino acid metabolism

## Methionine salvage pathway (module M00034, complete in this genome)
Step 1: L-Methionine => S-Adenosyl-L-methionine. Reaction R00177. No gene is listed for this step.
Step 2: S-Adenosyl-L-methionine => S-Adenosylmethioninamine. S-Adenosyl-L-methionine + H+ <=> S-Adenosylmethioninamine + CO2 (R00178, EC 4.1.1.50). Catalysed by S-adenosylmethionine decarboxylase: amd1 (127502844).
Step 3: S-Adenosylmethioninamine => 5'-Methylthioadenosine. S-Adenosylmethioninamine + Putrescine <=> 5'-Methylthioadenosine + Spermidine (R01920, EC 2.5.1.16). Catalysed by spermidine synthase: srm (127504825).
Step 4: 5'-Methylthioadenosine => 5-Methylthio-D-ribose. Reaction R01401. No gene is listed for this step.
Step 5: 5-Methylthio-D-ribose => S-Methyl-5-thio-D-ribose 1-phosphate. Reaction R04143. No gene is listed for this step.
* Alternative to steps 4-5: 5'-Methylthioadenosine => S-Methyl-5-thio-D-ribose 1-phosphate. 5'-Methylthioadenosine + Orthophosphate <=> Adenine + S-Methyl-5-thio-D-ribose 1-phosphate (R01402, EC 2.4.2.28). Catalysed by 5'-methylthioadenosine phosphorylase: mtap (127512639); purine-nucleoside/S-methyl-5'-thioadenosine phosphorylase / adenosine deaminase: lacc1 (127519065).
Step 6: S-Methyl-5-thio-D-ribose 1-phosphate <=> S-Methyl-5-thio-D-ribulose 1-phosphate (R04420, EC 5.3.1.23). Catalysed by methylthioribose-1-phosphate isomerase: mri1 (127513260).
Step 7: S-Methyl-5-thio-D-ribulose 1-phosphate => 2,3-Diketo-5-methylthiopentyl-1-phosphate. S-Methyl-5-thio-D-ribulose 1-phosphate <=> 2,3-Diketo-5-methylthiopentyl-1-phosphate + H2O (R07392, EC 4.2.1.109). Catalysed by methylthioribulose-1-phosphate dehydratase: apip (127516361).
Step 8: 2,3-Diketo-5-methylthiopentyl-1-phosphate => 2-Hydroxy-3-keto-5-methylthiopentenyl-1-phosphate. Reaction R07393. No gene is listed for this step.
Step 9: 2-Hydroxy-3-keto-5-methylthiopentenyl-1-phosphate => 1,2-Dihydroxy-5-(methylthio)pent-1-en-3-one. Reaction R07394. No gene is listed for this step.
* Alternative to steps 8-9: 2,3-Diketo-5-methylthiopentyl-1-phosphate => 1,2-Dihydroxy-5-(methylthio)pent-1-en-3-one. 2,3-Diketo-5-methylthiopentyl-1-phosphate + H2O <=> 1,2-Dihydroxy-5-(methylthio)pent-1-en-3-one + Orthophosphate (R07395, EC 3.1.3.77). Catalysed by enolase-phosphatase E1: enoph1 (127521675).
Step 10: 1,2-Dihydroxy-5-(methylthio)pent-1-en-3-one => 4-Methylthio-2-oxobutanoic acid. 1,2-Dihydroxy-5-(methylthio)pent-1-en-3-one + Oxygen <=> 4-Methylthio-2-oxobutanoic acid + Formate (R07364, EC 1.13.11.54). Catalysed by 1,2-dihydroxy-3-keto-5-methylthiopentene dioxygenase: adi1 (127498790).
Step 11: 4-Methylthio-2-oxobutanoic acid => L-Methionine. 4-Methylthio-2-oxobutanoic acid + L-Glutamate <=> L-Methionine + 2-Oxoglutarate (R07396, EC 2.6.1.5). Catalysed by tyrosine aminotransferase: tat (127499535).

## Cysteine biosynthesis, homocysteine + serine => cysteine (module M00338, complete in this genome)
Step 1: L-Serine + L-Homocysteine => L-Cystathionine. L-Serine + L-Homocysteine <=> L-Cystathionine + H2O (R01290, EC 4.2.1.22). Catalysed by cystathionine beta-synthase: cbsb (127518823).
Step 2: L-Cystathionine <=> L-Cysteine. L-Cystathionine + H2O <=> L-Cysteine + Ammonia + 2-Oxobutanoate (R01001, EC 4.4.1.1). Catalysed by cystathionine gamma-lyase: 127514791, 127514792.

## Methionine degradation (module M00035, partly present)
Step 1: L-Methionine => S-Adenosyl-L-methionine. Reaction R00177. No gene is listed for this step.
Step 2: S-Adenosyl-L-methionine => S-Adenosyl-L-homocysteine. S-Adenosyl-L-methionine + DNA cytosine <=> S-Adenosyl-L-homocysteine + 5-Methylcytosine in DNA (R04858, EC 2.1.1.37). Catalysed by DNA (cytosine-5)-methyltransferase 1: dnmt1 (127509503); DNA (cytosine-5)-methyltransferase 3: dnmt3ab (127498282), dnmt3aa (127501790).
Step 3: S-Adenosyl-L-homocysteine => L-Homocysteine. S-Adenosyl-L-homocysteine + H2O <=> Adenosine + L-Homocysteine (R00192, EC 3.13.2.1). Catalysed by adenosylhomocysteinase: ahcyl2a (127506721), ahcyl2b (127510518), ahcy (127513865), ahcyl1 (127516934).
Step 4: L-Serine + L-Homocysteine => L-Cystathionine. Reaction R01290 (cbsb), as in step 1 of module M00338.

## Further reactions
* L-Cystathionine => L-Homocysteine. L-Cystathionine + H2O <=> L-Homocysteine + Ammonia + Pyruvate (R01286, EC 4.4.1.13). Catalysed by kynurenine---oxoglutarate transaminase / cysteine-S-conjugate beta-lyase / glutamine---phenylpyruvate transaminase: kyat1 (127512938).
* 4-Methylthio-2-oxobutanoic acid => L-Methionine. L-Methionine + H2O + Oxygen <=> 4-Methylthio-2-oxobutanoic acid + Ammonia + Hydrogen peroxide (R00648, EC 1.4.3.2). Catalysed by L-amino-acid oxidase: il4i1 (127496103).
* S-Adenosyl-L-methionine => S-Adenosyl-L-homocysteine. S-Adenosyl-L-methionine + Glycine <=> S-Adenosyl-L-homocysteine + Sarcosine (R00367, EC 2.1.1.20). Catalysed by glycine N-methyltransferase: gnmt (127498492).
* S-Adenosylmethioninamine => 5'-Methylthioadenosine. S-Adenosylmethioninamine + Spermidine <=> 5'-Methylthioadenosine + Spermine (R02869, EC 2.5.1.22). Catalysed by spermine synthase: sms (127503454).
* 1,2-Dihydroxy-5-(methylthio)pent-1-en-3-one => 3-(Methylthio)propanoate. 1,2-Dihydroxy-5-(methylthio)pent-1-en-3-one + Oxygen <=> 3-(Methylthio)propanoate + Formate + CO (R07363, EC 1.13.11.53). Catalysed by 1,2-dihydroxy-3-keto-5-methylthiopentene dioxygenase: adi1.
* L-Homocysteine => L-Methionine. Betaine + L-Homocysteine <=> N,N-Dimethylglycine + L-Methionine (R02821, EC 2.1.1.5). Catalysed by betaine-homocysteine S-methyltransferase: bhmt (127504046).
* L-Homocysteine => L-Methionine. S-Methyl-L-methionine + L-Homocysteine <=> 2 L-Methionine (R11063, EC 2.1.1.10). Catalysed by homocysteine S-methyltransferase: zgc:172121 (127514784).
* 2-Oxobutanoate <=> (S)-2-Aminobutanoate. (S)-2-Aminobutanoate + 2-Oxoglutarate <=> 2-Oxobutanoate + L-Glutamate (R10991, EC 2.6.1.42). Catalysed by branched-chain amino acid aminotransferase: bcat1 (127511343).
* (S)-2-Aminobutanoate => gamma-L-Glutamyl-L-2-aminobutyrate. ATP + L-Glutamate + (S)-2-Aminobutanoate <=> ADP + Orthophosphate + gamma-L-Glutamyl-L-2-aminobutyrate (R10993, EC 6.3.2.2). Catalysed by glutamate---cysteine ligase catalytic subunit: gclc (127524867); glutamate---cysteine ligase regulatory subunit: gclm (127516965).
* gamma-L-Glutamyl-L-2-aminobutyrate => Ophthalmate. ATP + gamma-L-Glutamyl-L-2-aminobutyrate + Glycine <=> ADP + Orthophosphate + Ophthalmate (R10994, EC 6.3.2.3). Catalysed by glutathione synthase: gss (127504540).
* 2-Oxobutanoate <=> (S)-2-Aminobutanoate. L-Alanine + 2-Oxobutanoate <=> Pyruvate + (S)-2-Aminobutanoate (R10992, EC 2.6.1.44). Catalysed by alanine-glyoxylate transaminase / (R)-3-amino-2-methylpropionate-pyruvate transaminase: 127503860.
* L-Cysteine <=> Pyruvate. L-Cysteine + H2O <=> Hydrogen sulfide + Pyruvate + Ammonia (R00782, EC 4.4.1.1, 4.4.1.13). Catalysed by kynurenine---oxoglutarate transaminase / cysteine-S-conjugate beta-lyase / glutamine---phenylpyruvate transaminase: kyat1; cystathionine gamma-lyase: 127514791, 127514792.
* L-Cysteine => 3-Sulfino-L-alanine. L-Cysteine + Oxygen <=> 3-Sulfino-L-alanine (R00893, EC 1.13.11.20). Catalysed by cysteine dioxygenase: cdo1 (127517338).
* 3-Sulfino-L-alanine => 3-Sulfinylpyruvate. 3-Sulfino-L-alanine + 2-Oxoglutarate <=> 3-Sulfinylpyruvate + L-Glutamate (R02619, EC 2.6.1.1). Catalysed by aspartate aminotransferase, cytoplasmic: got1l1 (127517547), got1 (127525092); aspartate aminotransferase, mitochondrial: got2a (127499936), got2b (127515387).
* L-Cysteine <=> Mercaptopyruvate. L-Cysteine + 2-Oxoglutarate <=> Mercaptopyruvate + L-Glutamate (R00895, EC 2.6.1.3). Catalysed by cysteine transaminase: cisd1 (127525471).
* Mercaptopyruvate => 3-Mercaptolactate. 3-Mercaptolactate + NAD+ <=> Mercaptopyruvate + NADH + H+ (R03104, EC 1.1.1.27). Catalysed by L-lactate dehydrogenase: ldhbb (127506628), ldha (127506701), ldhba (127510980).
* Mercaptopyruvate => Pyruvate. Mercaptopyruvate + Thioredoxin <=> Hydrogen sulfide + Pyruvate + Thioredoxin disulfide (R03105, EC 2.8.1.2). Catalysed by thiosulfate/3-mercaptopyruvate sulfurtransferase: mpst (127508454).
* L-Cysteine <=> Mercaptopyruvate. L-Cysteine + 2-Oxoglutarate <=> Mercaptopyruvate + Glutamate (R00896, EC 2.6.1.1). Catalysed by aspartate aminotransferase, cytoplasmic: got1l1, got1; aspartate aminotransferase, mitochondrial: got2a, got2b.
* L-Cysteate <=> 3-Sulfopyruvate. L-Cysteate + 2-Oxoglutarate <=> 3-Sulfopyruvate + L-Glutamate (R02433, EC 2.6.1.1). Catalysed by aspartate aminotransferase, cytoplasmic: got1l1, got1; aspartate aminotransferase, mitochondrial: got2a, got2b.
* L-Cystine => Thiocysteine. L-Cystine + H2O <=> Pyruvate + Ammonia + Thiocysteine (R02408, EC 4.4.1.1, 4.4.1.13). Catalysed by kynurenine---oxoglutarate transaminase / cysteine-S-conjugate beta-lyase / glutamine---phenylpyruvate transaminase: kyat1; cystathionine gamma-lyase: 127514791, 127514792.
* L-Serine => Dehydroalanine. L-Serine <=> Dehydroalanine + H2O (R00590, EC 4.3.1.17). Catalysed by L-serine/L-threonine ammonia-lyase: sdsl (127499011).
* O-Phospho-L-serine <=> 3-Phosphonooxypyruvate. O-Phospho-L-serine + 2-Oxoglutarate <=> 3-Phosphonooxypyruvate + L-Glutamate (R04173, EC 2.6.1.52). Catalysed by phosphoserine aminotransferase: psat1 (127513397).
* 3-Phosphonooxypyruvate <=> 3-Phospho-D-glycerate. 3-Phospho-D-glycerate + NAD+ <=> 3-Phosphonooxypyruvate + NADH + H+ (R01513, EC 1.1.1.95). Catalysed by D-3-phosphoglycerate dehydrogenase / 2-oxoglutarate reductase: phgdh (127518591).
* (2R)-3-Sulfolactate <=> 3-Sulfopyruvate. (2R)-3-Sulfolactate + NAD+ <=> 3-Sulfopyruvate + NADH + H+ (R07136, EC 1.1.1.37). Catalysed by malate dehydrogenase: mdh1ab (127498144), mdh1aa (127521393); malate dehydrogenase: mdh2 (127521451).

## Modules complete in this genome
* Methionine salvage pathway (M00034)
* Cysteine biosynthesis, homocysteine + serine => cysteine (M00338)
